Thiamine diphosphate biosynthesis in Roseateles saccharophilus

Class: Cofactor biosynthesis. Proteins placed by automatic annotation (unreviewed entries).

Sub-pathway: thiamine diphosphate from thiamine phosphate
Step 1 of 1: thiamine-phosphate kinase (EC 2.7.4.16). Genes: thiL (EV671_1001281, A0A4R3VN12)
  thiamine phosphate + ATP = thiamine diphosphate + ADP [RHEA:15913]

Not placed at a step:
Member: phosphomethylpyrimidine synthase (EC 4.1.99.17). Genes: thiC (EV671_101327, A0A4R3UYP7)
  5-amino-1-(5-phospho-beta-D-ribosyl)imidazole + S-adenosyl-L-methionine = 4-amino-2-methyl-5-(phosphooxymethyl)pyrimidine + CO + 5'-deoxyadenosine + formate + L-methionine + 3 H(+) [RHEA:24840]
Member: thiazole synthase (EC 2.8.1.10). Genes: thiG (EV671_101330, A0A4R3UZG9)
  [ThiS sulfur-carrier protein]-C-terminal-Gly-aminoethanethioate + 2-iminoacetate + 1-deoxy-D-xylulose 5-phosphate = [ThiS sulfur-carrier protein]-C-terminal Gly-Gly + 2-[(2R,5Z)-2-carboxy-4-methylthiazol-5(2H)-ylidene]ethyl phosphate + 2 H2O + H(+) [RHEA:26297]
Other members. Genes: EV671_101331 (A0A4R3V1W5), EV671_100955 (A0A4R3V4T5)
